One subsystem of EMBL GEMs Geobacillus icigianus G1w1, a genome-scale metabolic model of Geobacillus icigianus G1w1: 77 reactions and 2 genes.
The model file names no subsystems; reactions are grouped by the subsystem or pathway that their identifiers have in BiGG, VMH, KEGG or MetaCyc, so a group may be only a fragment of its pathway.

- L-alanine-D-glutamate-meso-2,6-diaminoheptanedioate [extracellular space] <-> L-alanine-D-glutamate-meso-2,6-diaminoheptanedioate [periplasm]. LalaDgluMdap (tripeptide) transport via diffusion (extracellular to periplasm), no gene assigned.
- Acetate [extracellular space] <-> Acetate [periplasm]. Acetate transport via diffusion (extracellular to periplasm), encoded by WP_033019281.1.
- AMP [extracellular space] <-> AMP [periplasm]. AMP transport via diffusion (extracellular to periplasm), no gene assigned.
- N-Acetyl-D-glucosamine(anhydrous)N-Acetylmuramic acid [extracellular space] <-> N-Acetyl-D-glucosamine(anhydrous)N-Acetylmuramic acid [periplasm]. GlcNAc-anhMurNAc transport via diffusion (extracellular to periplasm), no gene assigned.
- L-Arginine [extracellular space] <-> L-Arginine [periplasm]. L-arginine transport via diffusion (extracellular to periplasm), no gene assigned.
- L-Aspartate [extracellular space] <-> L-Aspartate [periplasm]. L-aspartate transport via diffusion (extracellular to periplasm), no gene assigned.
- Butanesulfonate [extracellular space] <-> Butanesulfonate [periplasm]. Butanesulfonate transport via diffusion (extracellular to periplasm), encoded by WP_033019281.1.
- Butyrate (n-C4:0) [extracellular space] <-> Butyrate (n-C4:0) [periplasm]. Butyrate transport via diffusion (extracellular to periplasm), encoded by WP_033019281.1.
- Calcium [extracellular space] <-> Calcium [periplasm]. Calcium (Ca+2) transport via diffusion (extracellular to periplasm) (EC 3.6.3.8), encoded by WP_033019281.1.
- Cadmium [extracellular space] <-> Cadmium [periplasm]. Cadmium (Cd+2) transport via diffusion (extracellular to periplasm), encoded by WP_033019281.1.
- Chloride [extracellular space] <-> Chloride [periplasm]. Chloride (Cl-1) transport via diffusion (extracellular to periplasm), encoded by WP_033019281.1.
- CMP [extracellular space] <-> CMP [periplasm]. CMP transport via diffusion (extracellular to periplasm), no gene assigned.
- CO2 [extracellular space] <-> CO2 [periplasm]. CO2 transport via diffusion (extracellular to periplasm), encoded by WP_033019281.1.
- Co2+ [extracellular space] <-> Co2+ [periplasm]. Cobalt (Co+2) transport via diffusion (extracellular to periplasm), encoded by WP_033019281.1.
- Cu2+ [extracellular space] <-> Cu2+ [periplasm]. Copper (Cu+2) transport via diffusion (extracellular to periplasm), encoded by WP_033019281.1.
- DAMP [extracellular space] <-> DAMP [periplasm]. DAMP transport via diffusion (extracellular to periplasm), no gene assigned.
- D Arabinose [extracellular space] <-> D Arabinose [periplasm]. D-arabinose transport via diffusion (extracellular to periplasm), encoded by WP_033018112.1.
- Decanoate (n-C10:0) [extracellular space] <-> Decanoate (n-C10:0) [periplasm]. Decanoate transport via diffusion (extracellular to periplasm), no gene assigned.
- DCMP [extracellular space] <-> DCMP [periplasm]. DCMP transport via diffusion (extracellular to periplasm), no gene assigned.
- DGMP [extracellular space] <-> DGMP [periplasm]. DGMP transport via diffusion (extracellular to periplasm), no gene assigned.
- DTMP [extracellular space] <-> DTMP [periplasm]. DTMP transport via diffusion (extracellular to periplasm), no gene assigned.
- Ethanesulfonate [extracellular space] <-> Ethanesulfonate [periplasm]. Ethanesulfonate transport via diffusion (extracellular to periplasm), encoded by WP_033019281.1.
- Ethanol [extracellular space] <-> Ethanol [periplasm]. Ethanol transport via diffusion (extracellular to periplasm), encoded by WP_033019281.1.
- Fe2+ [extracellular space] <-> Fe2+ [periplasm]. Iron (II) transport via diffusion (extracellular to periplasm), encoded by WP_033019281.1.
- Fe3+ [extracellular space] <-> Fe3+ [periplasm]. Iron (III) transport via diffusion (extracellular to periplasm), encoded by WP_033019281.1.
- Formate [extracellular space] <-> Formate [periplasm]. Formate transport via diffusion (extracellular to periplasm), encoded by WP_033019281.1.
- Fumarate [extracellular space] <-> Fumarate [periplasm]. Fumarate transport via diffusion (extracellular to periplasm), no gene assigned.
- Sn-Glycero-3-phosphoethanolamine [extracellular space] <-> Sn-Glycero-3-phosphoethanolamine [periplasm]. Glycero-3-phosphoethanolamine transport via diffusion (extracellular to periplasm), no gene assigned.
- D-Glucuronate [extracellular space] <-> D-Glucuronate [periplasm]. D-glucuronat transport via diffusion (extracellular to periplasm), encoded by WP_033019281.1.
- Glycerol 3-phosphate [extracellular space] <-> Glycerol 3-phosphate [periplasm]. Glycerol-3-phosphate transport via diffusion (extracellular to periplasm), no gene assigned.
- Glycerol [extracellular space] <-> Glycerol [periplasm]. Glycerol transport via diffusion (extracellular to periplasm), encoded by WP_033019281.1.
- GMP [extracellular space] <-> GMP [periplasm]. GMP transport via diffusion (extracellular to periplasm), no gene assigned.
- H2O [extracellular space] <-> H2O [periplasm]. H2O transport via diffusion (extracellular to periplasm), encoded by WP_033019281.1 (can also be spontaneous).
- Hydrogen sulfide [extracellular space] <-> Hydrogen sulfide [periplasm]. H2s transport via diffusion (extracellular to periplasm), no gene assigned.
- H2 [extracellular space] <-> H2 [periplasm]. Hydrogen transport via diffusion (extracellular to periplasm), encoded by WP_033019281.1.
- 3-hydroxycinnamic acid [extracellular space] <-> 3-hydroxycinnamic acid [periplasm]. 3-hydroxycinnamic acid transport via diffusion (extracellular to periplasm), no gene assigned.
- Hg2+ [extracellular space] <-> Hg2+ [periplasm]. Mercury (Hg+2) transport via diffusion (extracellular to periplasm), no gene assigned.
- 3-(3-hydroxy-phenyl)propionate [extracellular space] <-> 3-(3-hydroxy-phenyl)propionate [periplasm]. 3-(3-hydroxyphenyl)propionate transport via diffusion (extracellular to periplasm), no gene assigned.
- H+ [extracellular space] <-> H+ [periplasm]. Proton transport via diffusion (extracellular to periplasm), encoded by WP_033019281.1.
- Hypoxanthine [extracellular space] <-> Hypoxanthine [periplasm]. Hypoxanthine transport via diffusion (extracellular to periplasm), encoded by WP_033019281.1.
- L-Isoleucine [extracellular space] <-> L-Isoleucine [periplasm]. L-isoleucine transport via diffusion (extracellular to periplasm), encoded by WP_033019281.1.
- IMP [extracellular space] <-> IMP [periplasm]. IMP transport via diffusion (extracellular to periplasm), no gene assigned.
- Isethionic acid [extracellular space] <-> Isethionic acid [periplasm]. Isethionate transport via diffusion (extracellular to periplasm), encoded by WP_033019281.1.
- L-alanine-L-glutamate [extracellular space] <-> L-alanine-L-glutamate [periplasm]. L-alanyl-L-glutamate transport via diffusion (extracellular to periplasm), no gene assigned.
- L-Leucine [extracellular space] <-> L-Leucine [periplasm]. L-leucine transport via diffusion (extracellular to periplasm), encoded by WP_033019281.1.
- L-Lysine [extracellular space] <-> L-Lysine [periplasm]. L-lysine transport via diffusion (extracellular to periplasm), encoded by WP_033019281.1.
- L-Malate [extracellular space] <-> L-Malate [periplasm]. Malate transport via diffusion (extracellular to periplasm), no gene assigned.
- Methanol [extracellular space] <-> Methanol [periplasm]. Methanol transport via diffusion (extracellular to periplasm), encoded by WP_033019281.1.
- Magnesium [extracellular space] <-> Magnesium [periplasm]. Magnesium (Mg+2) transport via diffusion (extracellular to periplasm), encoded by WP_033019281.1.
- Mn2+ [extracellular space] <-> Mn2+ [periplasm]. Manganese (Mn+2) transport via diffusion (extracellular to periplasm), encoded by WP_033019281.1.
- Molybdate [extracellular space] <-> Molybdate [periplasm]. Molybdate transport via diffusion (extracellular to periplasm), encoded by WP_033019281.1.
- Methanesulfonate [extracellular space] <-> Methanesulfonate [periplasm]. Methanesulfonate transport via diffusion (extracellular to periplasm), encoded by WP_033019281.1.
- Nitrous oxide [extracellular space] <-> Nitrous oxide [periplasm]. Nitrious oxide transport via diffusion (extracellular to periplasm), no gene assigned.
- Sodium [extracellular space] <-> Sodium [periplasm]. Sodium transport via diffusion (extracellular to periplasm), encoded by WP_033019281.1.
- Ammonium [extracellular space] <-> Ammonium [periplasm]. Ammonia transport via diffusion (extracellular to periplasm), encoded by WP_033019281.1 (can also be spontaneous).
- Nickel [extracellular space] <-> Nickel [periplasm]. Nickel transport via diffusion (extracellular to periplasm), encoded by WP_033019281.1.
- Nitrite [extracellular space] <-> Nitrite [periplasm]. Nitrite transport via diffusion (extracellular to periplasm), encoded by WP_033019281.1.
- Nitrate [extracellular space] <-> Nitrate [periplasm]. Nitrate transport via diffusion (extracellular to periplasm), encoded by WP_033019281.1.
- Octanoate (n-C8:0) [extracellular space] <-> Octanoate (n-C8:0) [periplasm]. Octanoate transport via diffusion (extracellular to periplasm), no gene assigned.
- Orotate [extracellular space] <-> Orotate [periplasm]. Orotate transport via diffusion (extracellular to periplasm), no gene assigned.
- L-Phenylalanine [extracellular space] <-> L-Phenylalanine [periplasm]. L-phenylalanine transport via diffusion (extracellular to periplasm), no gene assigned.
- Phosphate [extracellular space] <-> Phosphate [periplasm]. Phosphate transport via diffusion (extracellular to periplasm), encoded by WP_033019281.1.
- Propionate (n-C3:0) [extracellular space] <-> Propionate (n-C3:0) [periplasm]. Propionate transport via diffusion, encoded by WP_033019281.1.
- Putrescine [extracellular space] <-> Putrescine [periplasm]. Putrescine transport via diffusion (extracellular to periplasm), no gene assigned.
- Pyruvate [extracellular space] <-> Pyruvate [periplasm]. Pyruvate transport via diffusion (extracellular to periplasm), encoded by WP_033019281.1.
- D-Ribose [extracellular space] <-> D-Ribose [periplasm]. Ribose transport via diffusion (extracellular to periplasm), no gene assigned.
- Salicin [extracellular space] <-> Salicin [periplasm]. Salicin transport transport via diffusion extracellular to periplasm, encoded by WP_033018112.1.
- Sulfite [extracellular space] <-> Sulfite [periplasm]. Sulfite transport via diffusion (extracellular to periplasm), encoded by WP_033019281.1.
- Sulfate [extracellular space] <-> Sulfate [periplasm]. Sulfate transport via diffusion (extracellular to periplasm), encoded by WP_033019281.1.
- Sulfoacetate [extracellular space] <-> Sulfoacetate [periplasm]. Sulfoaceate transport via diffusion (extracellular to periplasm), encoded by WP_033019281.1.
- Taurine [extracellular space] <-> Taurine [periplasm]. Taurine transport via diffusion (extracellular to periplasm), encoded by WP_033019281.1.
- L-Tryptophan [extracellular space] <-> L-Tryptophan [periplasm]. L-tryptophan transport via diffusion (extracellular to periplasm), no gene assigned.
- Thiosulfate [extracellular space] <-> Thiosulfate [periplasm]. Thiosulfate transport via diffusion (extracellular to periplasm), encoded by WP_033019281.1.
- UMP [extracellular space] <-> UMP [periplasm]. UMP transport via diffusion (extracellular to periplasm), no gene assigned.
- L-Valine [extracellular space] <-> L-Valine [periplasm]. L-valine transport via diffusion (extracellular to periplasm), encoded by WP_033019281.1.
- Xanthosine 5'-phosphate [extracellular space] <-> Xanthosine 5'-phosphate [periplasm]. XMP transport via diffusion (extracellular to periplasm), no gene assigned.
- Zinc [extracellular space] <-> Zinc [periplasm]. Zinc (Zn+2) transport via diffusion (extracellular to periplasm), encoded by WP_033019281.1.

Subsystem: Transport, Outer Membrane Porin